Pathway: Porphyrin metabolism - Anoxybacillus sp. PDR2
KEGG pathway and00860
Organism: Anoxybacillus sp. PDR2 (Prokaryotes > Bacteria > Bacilli > Anoxybacillus)
Genes are placed on KEGG's reference pathway by orthology. The organism may not use every step.
Class: Metabolism > Metabolism of cofactors and vitamins

Cobalamin biosynthesis, cobyrinate a,c-diamide => cobalamin (module M00122, complete in this genome)
1. Cob(II)yrinate a,c diamide => Adenosyl cobyrinate a,c diamide. 2 ATP + 2 Cob(II)yrinate a,c diamide + [Reduced NADPH---hemoprotein reductase] <=> 2 Triphosphate + 2 Adenosyl cobyrinate a,c diamide + [Oxidized NADPH---hemoprotein reductase] (R12184, EC 2.5.1.17). Catalysed by cob(I)alamin adenosyltransferase: GRQ40_12070; cob(I)alamin adenosyltransferase: cobO (GRQ40_08310).
2. Adenosyl cobyrinate a,c diamide => Adenosyl cobyrinate hexaamide. Adenosyl cobyrinate a,c diamide + 4 L-Glutamine + 4 ATP + 4 H2O <=> Adenosyl cobyrinate hexaamide + 4 L-Glutamate + 4 Orthophosphate + 4 ADP (R05225, EC 6.3.5.10). Catalysed by adenosylcobyric acid synthase: GRQ40_08295.
3. Adenosyl cobyrinate hexaamide => Adenosyl cobinamide. ATP + Adenosyl cobyrinate hexaamide + (R)-1-Aminopropan-2-ol <=> ADP + Orthophosphate + Adenosyl cobinamide (R07302, EC 6.3.1.10). Catalysed by adenosylcobinamide-phosphate synthase: GRQ40_12100.
4. Adenosyl cobinamide => Adenosyl cobinamide phosphate. Adenosyl cobinamide + ATP <=> Adenosyl cobinamide phosphate + ADP (R05221, EC 2.7.1.156). Catalysed by adenosylcobinamide kinase / adenosylcobinamide-phosphate guanylyltransferase: GRQ40_12075, GRQ40_12090. Alternatively: Adenosyl cobinamide + GTP <=> Adenosyl cobinamide phosphate + GDP (R06558, EC 2.7.1.156). Catalysed by adenosylcobinamide kinase / adenosylcobinamide-phosphate guanylyltransferase: GRQ40_12075, GRQ40_12090.
  Alternative to steps 3-4: Adenosyl cobyrinate hexaamide => Adenosyl cobinamide phosphate. Adenosyl cobyrinate hexaamide + D-1-Aminopropan-2-ol O-phosphate + ATP <=> Adenosyl cobinamide phosphate + ADP + Orthophosphate (R06529, EC 6.3.1.10). Catalysed by adenosylcobinamide-phosphate synthase: GRQ40_12100.
5. Adenosyl cobinamide phosphate => Adenosine-GDP-cobinamide. Adenosyl cobinamide phosphate + GTP <=> Adenosine-GDP-cobinamide + Diphosphate (R05222, EC 2.7.7.62). Catalysed by adenosylcobinamide kinase / adenosylcobinamide-phosphate guanylyltransferase: GRQ40_12075, GRQ40_12090.
6. New starting compound: Dimethylbenzimidazole => N1-(5-Phospho-alpha-D-ribosyl)-5,6-dimethylbenzimidazole. Nicotinate D-ribonucleotide + Dimethylbenzimidazole <=> Nicotinate + N1-(5-Phospho-alpha-D-ribosyl)-5,6-dimethylbenzimidazole + H+ (R04148, EC 2.4.2.21). Catalysed by nicotinate-nucleotide--dimethylbenzimidazole phosphoribosyltransferase: cobT (GRQ40_08300).
7. N1-(5-Phospho-alpha-D-ribosyl)-5,6-dimethylbenzimidazole => alpha-Ribazole. N1-(5-Phospho-alpha-D-ribosyl)-5,6-dimethylbenzimidazole + H2O <=> alpha-Ribazole + Orthophosphate (R04594, EC 3.1.3.73). Catalysed by alpha-ribazole phosphatase: GRQ40_12080.
8. Adenosine-GDP-cobinamide + alpha-Ribazole => Cobamide coenzyme. Cobamide coenzyme + GMP <=> Adenosine-GDP-cobinamide + alpha-Ribazole (R05223, EC 2.7.8.26). Catalysed by adenosylcobinamide-GDP ribazoletransferase: GRQ40_12085.

Heme biosynthesis, bacteria, glutamyl-tRNA => coproporphyrin III => heme (module M00926, complete in this genome)
1. L-Glutamyl-tRNA(Glu) => (S)-4-Amino-5-oxopentanoate. L-Glutamyl-tRNA(Glu) + NADPH + H+ <=> (S)-4-Amino-5-oxopentanoate + tRNA(Glu) + NADP+ (R04109, EC 1.2.1.70). Catalysed by glutamyl-tRNA reductase: GRQ40_14080.
2. (S)-4-Amino-5-oxopentanoate => 5-Aminolevulinate. 5-Aminolevulinate <=> (S)-4-Amino-5-oxopentanoate (R02272, EC 5.4.3.8). Catalysed by glutamate-1-semialdehyde 2,1-aminomutase: GRQ40_03030, hemL (GRQ40_14055).
3. 5-Aminolevulinate => Porphobilinogen. 2 5-Aminolevulinate <=> Porphobilinogen + 2 H2O (R00036, EC 4.2.1.24). Catalysed by porphobilinogen synthase: hemB (GRQ40_14060).
4. Porphobilinogen => Hydroxymethylbilane. 4 Porphobilinogen + H2O <=> Hydroxymethylbilane + 4 Ammonia (R00084, EC 2.5.1.61). Catalysed by hydroxymethylbilane synthase: hemC (GRQ40_14070).
5. Hydroxymethylbilane => Uroporphyrinogen III. Hydroxymethylbilane <=> Uroporphyrinogen III + H2O (R03165, EC 4.2.1.75). Catalysed by uroporphyrinogen-III synthase: GRQ40_08165, GRQ40_14065.
6. Uroporphyrinogen III => Coproporphyrinogen III. Uroporphyrinogen III <=> Coproporphyrinogen III + 4 CO2 (R03197, EC 4.1.1.37). Catalysed by uroporphyrinogen decarboxylase: hemE (GRQ40_03760).
7. Coproporphyrinogen III => Coproporphyrin III. Coproporphyrinogen III + 3 Oxygen <=> Coproporphyrin III + 3 Hydrogen peroxide (R04178, EC 1.3.3.15). Catalysed by protoporphyrinogen/coproporphyrinogen III oxidase: hemY (GRQ40_03770).
8. Coproporphyrin III => Fe-coproporphyrin III. Fe-coproporphyrin III + 2 H+ <=> Coproporphyrin III + Fe2+ (R11329, EC 4.99.1.9). Catalysed by protoporphyrin/coproporphyrin ferrochelatase: hemH (GRQ40_03765).
9. Fe-coproporphyrin III => Heme. Fe-coproporphyrin III + 2 Hydrogen peroxide <=> Heme + 2 CO2 + 4 H2O (R11522, EC 1.3.98.5). Catalysed by hydrogen peroxide-dependent heme synthase: GRQ40_17890.

Siroheme biosynthesis, glutamyl-tRNA => siroheme (module M00846, complete in this genome)
1. L-Glutamyl-tRNA(Glu) => (S)-4-Amino-5-oxopentanoate. Reaction R04109 (GRQ40_14080), as in step 1 of module M00926.
2. (S)-4-Amino-5-oxopentanoate => 5-Aminolevulinate. Reaction R02272 (GRQ40_03030, hemL), as in step 2 of module M00926.
3. 5-Aminolevulinate => Porphobilinogen. Reaction R00036 (hemB), as in step 3 of module M00926.
4. Porphobilinogen => Hydroxymethylbilane. Reaction R00084 (hemC), as in step 4 of module M00926.
5. Hydroxymethylbilane => Uroporphyrinogen III. Reaction R03165 (GRQ40_08165, GRQ40_14065), as in step 5 of module M00926.
6. Uroporphyrinogen III => Precorrin 2. 2 S-Adenosyl-L-methionine + Uroporphyrinogen III <=> 2 S-Adenosyl-L-homocysteine + Precorrin 2 (R03194, EC 2.1.1.107). Catalysed by uroporphyrin-III C-methyltransferase: cobA (GRQ40_02540), cobA (GRQ40_08305).
7. Precorrin 2 => Sirohydrochlorin. Precorrin 2 + NAD+ <=> Sirohydrochlorin + NADH + H+ (R03947, EC 1.3.1.76). Catalysed by precorrin-2 dehydrogenase: GRQ40_02510.
8. Sirohydrochlorin => Siroheme. Siroheme + 2 H+ <=> Fe2+ + Sirohydrochlorin (R02864, EC 4.99.1.4). Catalysed by sirohydrochlorin ferrochelatase: GRQ40_02535.

Cobalamin biosynthesis, anaerobic, uroporphyrinogen III => sirohydrochlorin => cobyrinate a,c-diamide (module M00924, partly present)
1. Uroporphyrinogen III => Precorrin 2. Reaction R03194 (cobA), as in step 6 of module M00846.
2. Precorrin 2 => Sirohydrochlorin. Reaction R03947 (GRQ40_02510), as in step 7 of module M00846.
3. Sirohydrochlorin => Cobalt-sirohydrochlorin. Sirohydrochlorin + Cobalt ion <=> Cobalt-sirohydrochlorin + 2 H+ (R05807, EC 4.99.1.3). Catalysed by sirohydrochlorin cobaltochelatase: GRQ40_08250.
4. Cobalt-sirohydrochlorin => Cobalt-factor III. Cobalt-sirohydrochlorin + S-Adenosyl-L-methionine <=> Cobalt-factor III + S-Adenosyl-L-homocysteine (R05808, EC 2.1.1.151). Catalysed by precorrin-2/cobalt-factor-2 C20-methyltransferase: cobI (GRQ40_08275).
5. Cobalt-factor III => Cobalt-precorrin 4. S-Adenosyl-L-methionine + Cobalt-factor III + Reduced acceptor <=> S-Adenosyl-L-homocysteine + Cobalt-precorrin 4 + Acceptor (R11580, EC 2.1.1.272). Catalysed by cobalt-factor III methyltransferase: cobJ (GRQ40_08245).
6. Cobalt-precorrin 4 => Cobalt-precorrin 5A. Cobalt-precorrin 4 + S-Adenosyl-L-methionine <=> Cobalt-precorrin 5A + S-Adenosyl-L-homocysteine (R05810, EC 2.1.1.271). Catalysed by precorrin-4/cobalt-precorrin-4 C11-methyltransferase: cobM (GRQ40_08280).
7. Cobalt-precorrin 5A => Cobalt-precorrin 5B. Cobalt-precorrin 5A + H2O <=> Cobalt-precorrin 5B + Acetaldehyde (R07772, EC 3.7.1.12). Catalysed by cobalt-precorrin 5A hydrolase: GRQ40_08285.
8. Cobalt-precorrin 5B => Cobalt-precorrin 6. Cobalt-precorrin 5B + S-Adenosyl-L-methionine <=> Cobalt-precorrin 6 + S-Adenosyl-L-homocysteine (R07773, EC 2.1.1.195). Catalysed by cobalt-precorrin-5B (C1)-methyltransferase: GRQ40_08265.
9. Cobalt-precorrin 6 => Cobalt-dihydro-precorrin 6. Cobalt-precorrin 6 + NADH + H+ <=> Cobalt-dihydro-precorrin 6 + NAD+ (R05812, EC 1.3.1.106). Catalysed by precorrin-6A/cobalt-precorrin-6A reductase: cobK (GRQ40_08255).
10. Cobalt-dihydro-precorrin 6 => Cobalt-precorrin 7. Cobalt-dihydro-precorrin 6 + S-Adenosyl-L-methionine <=> Cobalt-precorrin 7 + S-Adenosyl-L-homocysteine + CO2 (R07774, EC 2.1.1.196). Catalysed by precorrin-6B C5,15-methyltransferase / cobalt-precorrin-6B C5,C15-methyltransferase: GRQ40_08270.
11. Cobalt-precorrin 7 => Cobalt-precorrin 8. Cobalt-precorrin 7 + S-Adenosyl-L-methionine <=> Cobalt-precorrin 8 + S-Adenosyl-L-homocysteine (R07775, EC 2.1.1.289). Catalysed by precorrin-6B C5,15-methyltransferase / cobalt-precorrin-6B C5,C15-methyltransferase: GRQ40_08270.
12. Cobalt-precorrin 8 <=> Cobyrinate (R05814, EC 5.4.99.60). Catalysed by precorrin-8X/cobalt-precorrin-8 methylmutase: GRQ40_08260.
13. Cobyrinate => Cob(II)yrinate a,c diamide. Cobyrinate + 2 L-Glutamine + 2 ATP + 2 H2O <=> Cob(II)yrinate a,c diamide + 2 L-Glutamate + 2 ADP + 2 Orthophosphate (R05815, EC 6.3.5.11). Catalysed by cobyrinic acid a,c-diamide synthase: GRQ40_08290.

Heme biosynthesis, plants and bacteria, glutamate => heme (module M00121, partly present)
1. L-Glutamate => L-Glutamyl-tRNA(Glu). Reaction R05578. No gene is listed for this step.
2. L-Glutamyl-tRNA(Glu) => (S)-4-Amino-5-oxopentanoate. Reaction R04109 (GRQ40_14080), as in step 1 of module M00926.
3. (S)-4-Amino-5-oxopentanoate => 5-Aminolevulinate. Reaction R02272 (GRQ40_03030, hemL), as in step 2 of module M00926.
4. 5-Aminolevulinate => Porphobilinogen. Reaction R00036 (hemB), as in step 3 of module M00926.
5. Porphobilinogen => Hydroxymethylbilane. Reaction R00084 (hemC), as in step 4 of module M00926.
6. Hydroxymethylbilane => Uroporphyrinogen III. Reaction R03165 (GRQ40_08165, GRQ40_14065), as in step 5 of module M00926.
7. Uroporphyrinogen III => Coproporphyrinogen III. Reaction R03197 (hemE), as in step 6 of module M00926.
8. Coproporphyrinogen III => Protoporphyrinogen IX. Coproporphyrinogen III + 2 S-Adenosyl-L-methionine <=> Protoporphyrinogen IX + 2 CO2 + 2 L-Methionine + 2 5'-Deoxyadenosine (R06895, EC 1.3.98.3). Catalysed by oxygen-independent coproporphyrinogen III oxidase: GRQ40_03665, GRQ40_13315.
9. Protoporphyrinogen IX => Protoporphyrin. Protoporphyrinogen IX + 3 Oxygen <=> Protoporphyrin + 3 Hydrogen peroxide (R03222, EC 1.3.3.4). Catalysed by protoporphyrinogen/coproporphyrinogen III oxidase: hemY.
10. Protoporphyrin => Heme. Protoporphyrin + Fe2+ <=> Heme + 2 H+ (R00310, EC 4.98.1.1). Catalysed by protoporphyrin/coproporphyrin ferrochelatase: hemH.

Cobalamin biosynthesis, aerobic, uroporphyrinogen III => precorrin 2 => cobyrinate a,c-diamide (module M00925, partly present)
1. Uroporphyrinogen III => Precorrin 2. Reaction R03194 (cobA), as in step 6 of module M00846.
2. Precorrin 2 => Precorrin 3A. S-Adenosyl-L-methionine + Precorrin 2 <=> S-Adenosyl-L-homocysteine + Precorrin 3A + H+ (R03948, EC 2.1.1.130). Catalysed by precorrin-2/cobalt-factor-2 C20-methyltransferase: cobI.
3. Precorrin 3A => Precorrin 3B. Reaction R05217. No gene is listed for this step.
4. Precorrin 3B => Precorrin 4. Reaction R05180. No gene is listed for this step.
5. Precorrin 4 => Precorrin 5. S-Adenosyl-L-methionine + Precorrin 4 <=> S-Adenosyl-L-homocysteine + Precorrin 5 (R05181, EC 2.1.1.133). Catalysed by precorrin-4/cobalt-precorrin-4 C11-methyltransferase: cobM.
6. Precorrin 5 => Precorrin 6X. Reaction R05219. No gene is listed for this step.
7. Precorrin 6X => Precorrin 6Y. Precorrin 6Y + NADP+ <=> Precorrin 6X + NADPH + H+ (R05150, EC 1.3.1.54). Catalysed by precorrin-6A/cobalt-precorrin-6A reductase: cobK.
8. Precorrin 6Y => Precorrin 8X. 2 S-Adenosyl-L-methionine + Precorrin 6Y <=> 2 S-Adenosyl-L-homocysteine + Precorrin 8X + CO2 (R05149, EC 2.1.1.132). Catalysed by precorrin-6B C5,15-methyltransferase / cobalt-precorrin-6B C5,C15-methyltransferase: GRQ40_08270.
9. Precorrin 8X <=> Hydrogenobyrinate (R05177, EC 5.4.99.61). Catalysed by precorrin-8X/cobalt-precorrin-8 methylmutase: GRQ40_08260.
10. Hydrogenobyrinate => Hydrogenobyrinate a,c diamide. Hydrogenobyrinate + 2 L-Glutamine + 2 ATP + 2 H2O <=> Hydrogenobyrinate a,c diamide + 2 Orthophosphate + 2 L-Glutamate + 2 ADP (R05224, EC 6.3.5.9). Catalysed by cobyrinic acid a,c-diamide synthase: GRQ40_08290.
11. Hydrogenobyrinate a,c diamide => Cob(II)yrinate a,c diamide. Reaction R05227. No gene is listed for this step.

Further reactions
  Cob(I)yrinate a,c diamide => Adenosyl cobyrinate a,c diamide. Cob(I)yrinate a,c diamide + ATP <=> Adenosyl cobyrinate a,c diamide + Triphosphate (R05220, EC 2.5.1.17). Catalysed by cob(I)alamin adenosyltransferase: GRQ40_12070; cob(I)alamin adenosyltransferase: cobO.
  Uroporphyrinogen I => Coproporphyrinogen I. Uroporphyrinogen I <=> Coproporphyrinogen I + 4 CO2 (R04972, EC 4.1.1.37). Catalysed by uroporphyrinogen decarboxylase: hemE.
  Heme => Heme O. Heme + H2O + trans,trans-Farnesyl diphosphate <=> Heme O + Diphosphate (R07411, EC 2.5.1.141). Catalysed by heme o synthase: GRQ40_06030.
  Heme O => Heme A. Heme O + H2O + 2 Acceptor <=> Heme A + 2 Reduced acceptor (R07412, EC 1.17.99.9). Catalysed by heme a synthase: GRQ40_06025.
  Cob(I)alamin => Cobamide coenzyme. ATP + Cob(I)alamin <=> Triphosphate + Cobamide coenzyme (R01492, EC 2.5.1.17). Catalysed by cob(I)alamin adenosyltransferase: GRQ40_12070; cob(I)alamin adenosyltransferase: cobO.
  L-Threonine O-3-phosphate => D-1-Aminopropan-2-ol O-phosphate. L-Threonine O-3-phosphate <=> D-1-Aminopropan-2-ol O-phosphate + CO2 (R06530, EC 4.1.1.81). Catalysed by threonine-phosphate decarboxylase: GRQ40_12095.
  Cobinamide => Adenosyl cobinamide. ATP + Cobinamide <=> Triphosphate + Adenosyl cobinamide (R07268, EC 2.5.1.17). Catalysed by cob(I)alamin adenosyltransferase: GRQ40_12070; cob(I)alamin adenosyltransferase: cobO.

Modules complete in this genome
  Cobalamin biosynthesis, cobyrinate a,c-diamide => cobalamin (M00122)
  Siroheme biosynthesis, glutamyl-tRNA => siroheme (M00846)
  Heme biosynthesis, bacteria, glutamyl-tRNA => coproporphyrin III => heme (M00926)
